Pyridoxal phosphate biosynthesis in Defluviitoga tunisiensis

Genome GCF_000953715.1 (Thermotogota); 3 of 8 orthologous groups present.

- PdxB, 4-phosphoerythronate dehydrogenase (COG1052; EC 1.1.1.290): DTL3_RS07670 (WP_045088204.1, 322 aa)
- dxs, Deoxyxylulose-5-phosphate synthase (COG1154; EC 2.2.1.7): DTL3_RS01395 (WP_052670236.1, 615 aa)
- pdxK, Pyridoxal/pyridoxine/pyridoxamine kinase (COG2240; EC 2.7.1.35): DTL3_RS03555 (WP_045087554.1, 290 aa)
Not found in this genome: pdxA (COG1995), pdxJ (COG0854), pdxH (COG0259), SNZ1 (COG0214), SNZ2 (COG0311)
